Glycine cleavage in Acidisoma PAMC 29798

Genome GCF_030252425.1 (Alphaproteobacteria); 2 of 5 orthologous groups present.

- GcvT, Glycine cleavage system protein T (aminomethyltransferase) (COG0404; EC 2.1.2.10): QP803_RS06850 (WP_284947038.1, 835 aa), QP803_RS10045 (WP_284947621.1, 999 aa), QP803_RS11880 (WP_284943692.1, 377 aa), QP803_RS14195 (WP_284944120.1, 709 aa), QP803_RS14285 (WP_284944138.1, 974 aa)
  N(6)-[(R)-S(8)-aminomethyldihydrolipoyl]-L-lysyl-[protein] + (6S)-5,6,7,8-tetrahydrofolate = N(6)-[(R)-dihydrolipoyl]-L-lysyl-[protein] + (6R)-5,10-methylene-5,6,7,8-tetrahydrofolate + NH4(+)
- Lpd, Dihydrolipoyl dehydrogenase (COG1249; EC 1.8.1.4): QP803_RS07720 (WP_284947199.1, 465 aa), QP803_RS07820 (WP_284947218.1, 517 aa), QP803_RS13045 (WP_284943904.1, 463 aa), QP803_RS14660 (WP_284944212.1, 463 aa), QP803_RS16345 (WP_284944534.1, 521 aa), QP803_RS16730 (WP_284944608.1, 459 aa)
  N(6)-[(R)-dihydrolipoyl]-L-lysyl-[protein] + NAD(+) = N(6)-[(R)-lipoyl]-L-lysyl-[protein] + NADH + H(+)
Not found in this genome: GcvP1 (COG0403), GcvP2 (COG1003), GcvH (COG0509)
